PTEN Regulation

Organism: Plasmodium falciparum
Source: Reactome R-PFA-6807070

Inferred computationally, by protein orthology, from the curated human pathway; names of forms and residue numbers follow that pathway's proteins.

Evidence (PubMed): 24429633, 25737250, 18487508, 11035045, 19487573, 18199536, 26183061, 19345329, 24270891, 16702404, 23604351, 23888040, 19729658, 26910647, 26561776, 17974977, 18716620, 21532586, 20388916, 23856247, 26862215, 16418168, 20080666, 18327259, 25728608, 21289308, 25884169, 24367090, 26415504, 17218260, 25867063, 26279303, 19473982, 18757404, 22000013, 22427670, 19884659, 16829519, 25224693, 12297295, 19440552, 17681183, 24344134, 23013792, 23073177, 11781575, 17218261, 23419514, 11545734, 11378386, 18172008, 26280536, 25547115, 20577206

Part of: PI3K/AKT Signaling
Contains the pathways:
- Regulation of PTEN gene transcription

Members (sub-pathways included) (1): PF3D7_0416500